Nitrate reduction (denitrification) in Pseudorhizobium banfieldiae

Class: Nitrogen metabolism. Proteins placed by automatic annotation (unreviewed entries).

Sub-pathway: dinitrogen from nitrate
Step 2 of 4: nitrite reductase (NO-forming) (EC 1.7.2.1). Genes: nirK (NT26_3653, L0NJX1)
  nitric oxide + Fe(III)-[cytochrome c] + H2O = Fe(II)-[cytochrome c] + nitrite + 2 H(+) [RHEA:15233]
